Organism: Medicago truncatula
Source: MapMan bin assignment (PLAZA 5.0)

Genes assigned to this bin (9):
Medtr0219s0070, Medtr0219s0130, Medtr1g059900, Medtr1g059940, Medtr1g059960, Medtr1g062860, Medtr1g062880, Medtr7g090950, Medtr7g102960

MapMan bin: Photosynthesis > carbon dioxide-bicarbonate interconversion > alpha-type carbonic anhydrase
Identifier: 1.5.1
Parent bin: Photosynthesis > carbon dioxide-bicarbonate interconversion
